KBase model GCF_000014005.1: Oxidative Phosphorylation
Organism: Candidatus Koribacter versatilis Ellin345
8 reactions and 23 genes.
The model file names no subsystems; reactions are grouped by the subsystem or pathway that their identifiers have in BiGG, VMH, KEGG or MetaCyc, so a group may be only a fragment of its pathway.

1. hydrogenase (ubiquinone-8: 2 protons), EC 1.18.99.1
   2 H+ [cytosol] + H2 [cytosol] + Ubiquinone-8 [cytosol] -> 2 H+ [extracellular space] + Ubiquinol-8 [cytosol]
   Genes: ACID345_RS16795

2. succinate dehyrdogenase
   FADH2 + Ubiquinone-8 -> FAD + H+ + Ubiquinol-8  (cytosol)
   Genes: (ACID345_RS13250 and ACID345_RS07130 and ACID345_RS13255 and ACID345_RS07125) or ACID345_RS13245

3. NAD(P) transhydrogenase, EC 1.6.1.1
   NADH [cytosol] + NADP [cytosol] + 2 H+ [extracellular space] <-> NAD [cytosol] + NADPH [cytosol] + 2 H+ [cytosol]
   Genes: (ACID345_RS21745 and ACID345_RS21755 and ACID345_RS21750) or ACID345_RS16645

4. lactate oxidation, EC 1.1.2.3
   L-Lactate + Ubiquinone-8 -> Pyruvate + Ubiquinol-8  (cytosol)
   Genes: ACID345_RS07635

5. formate dehydrogenase (quinone-8: 2 protons), EC 1.2.2.1
   Formate [cytosol] + 3 H+ [cytosol] + Ubiquinone-8 [cytosol] -> CO2 [cytosol] + 2 H+ [extracellular space] + Ubiquinol-8 [cytosol]
   Genes: ACID345_RS02310 and ACID345_RS04480 and ACID345_RS11810 and ACID345_RS02305 and ACID345_RS04475 and ACID345_RS11805 and ACID345_RS04465 and ACID345_RS11815 and ACID345_RS02300

6. glycerol-3-phosphate dehydrogenase (menaquinone-8), EC 1.1.99.5
   Glycerol-3-phosphate + Menaquinone 8 -> Glycerone-phosphate + Menaquinol 8  (cytosol)
   Genes: ACID345_RS17115 and ACID345_RS19120

7. cytochrome oxidase bd (menaquinol-8: 2 protons)
   0.5 O2 [cytosol] + 2 H+ [cytosol] + Menaquinol 8 [cytosol] -> H2O [cytosol] + 2 H+ [extracellular space] + Menaquinone 8 [cytosol]
   Genes: ACID345_RS16795 or ACID345_RS16790 or ACID345_RS13245

8. L-Lactate dehydrogenase (menaquinone), EC 1.1.2.3
   L-Lactate + Menaquinone 8 -> Pyruvate + Menaquinol 8  (cytosol)
   Genes: ACID345_RS07635